A KEGG organism pathway
Organism: Microbacterium azadirachtae (Prokaryotes > Bacteria > Actinomycetota > Microbacterium)
Genes are placed on KEGG's reference pathway by orthology. The organism may not use every step.

Reaction sequence 1
Step 1: Pyruvate => (S)-2-Acetolactate. (S)-2-Acetolactate + CO2 <=> 2 Pyruvate (R00226, EC 2.2.1.6). Catalysed by acetolactate synthase I/II/III large subunit: NFX31_10095, NFX31_14500; acetolactate synthase I/III small subunit: ilvN (NFX31_10090).
Step 2: (S)-2-Acetolactate <=> 3-Hydroxy-3-methyl-2-oxobutanoic acid (R05071, EC 1.1.1.86). Catalysed by ketol-acid reductoisomerase: ilvC (NFX31_10085).
Step 3: 3-Hydroxy-3-methyl-2-oxobutanoic acid <=> (R)-2,3-Dihydroxy-3-methylbutanoate. (R)-2,3-Dihydroxy-3-methylbutanoate + NADP+ <=> 3-Hydroxy-3-methyl-2-oxobutanoic acid + NADPH + H+ (R04440, EC 1.1.1.86). Catalysed by ketol-acid reductoisomerase: ilvC.
Alternative to steps 2-3: (S)-2-Acetolactate => (R)-2,3-Dihydroxy-3-methylbutanoate. (R)-2,3-Dihydroxy-3-methylbutanoate + NADP+ <=> (S)-2-Acetolactate + NADPH + H+ (R04439, EC 1.1.1.86). Catalysed by ketol-acid reductoisomerase: ilvC.
Step 4: (R)-2,3-Dihydroxy-3-methylbutanoate => 3-Methyl-2-oxobutanoic acid. (R)-2,3-Dihydroxy-3-methylbutanoate <=> 3-Methyl-2-oxobutanoic acid + H2O (R04441, EC 4.2.1.9). Catalysed by dihydroxy-acid dehydratase: ilvD (NFX31_12230).
Step 5: 3-Methyl-2-oxobutanoic acid => L-Valine. L-Valine + 2-Oxoglutarate <=> 3-Methyl-2-oxobutanoic acid + L-Glutamate (R01214, EC 2.6.1.42). Catalysed by branched-chain amino acid aminotransferase: NFX31_09950.
Step 6: New starting compound: 2-Oxobutanoate => (S)-2-Aceto-2-hydroxybutanoate. Pyruvate + 2-Oxobutanoate <=> (S)-2-Aceto-2-hydroxybutanoate + CO2 (R08648, EC 2.2.1.6). Catalysed by acetolactate synthase I/II/III large subunit: NFX31_10095, NFX31_14500; acetolactate synthase I/III small subunit: ilvN.
Step 7: (S)-2-Aceto-2-hydroxybutanoate <=> (R)-3-Hydroxy-3-methyl-2-oxopentanoate (R05069, EC 1.1.1.86). Catalysed by ketol-acid reductoisomerase: ilvC.
Step 8: (R)-3-Hydroxy-3-methyl-2-oxopentanoate <=> (R)-2,3-Dihydroxy-3-methylpentanoate. (R)-2,3-Dihydroxy-3-methylpentanoate + NADP+ <=> (R)-3-Hydroxy-3-methyl-2-oxopentanoate + NADPH + H+ (R05068, EC 1.1.1.86). Catalysed by ketol-acid reductoisomerase: ilvC.
Step 9: (R)-2,3-Dihydroxy-3-methylpentanoate => (S)-3-Methyl-2-oxopentanoic acid. (R)-2,3-Dihydroxy-3-methylpentanoate <=> (S)-3-Methyl-2-oxopentanoic acid + H2O (R05070, EC 4.2.1.9). Catalysed by dihydroxy-acid dehydratase: ilvD.
Step 10: (S)-3-Methyl-2-oxopentanoic acid => L-Isoleucine. L-Isoleucine + 2-Oxoglutarate <=> (S)-3-Methyl-2-oxopentanoic acid + L-Glutamate (R02199, EC 2.6.1.42). Catalysed by branched-chain amino acid aminotransferase: NFX31_09950.

Reaction sequence 2
Step 1: 3-Methyl-2-oxobutanoic acid + Acetyl-CoA => alpha-Isopropylmalate. alpha-Isopropylmalate + CoA <=> Acetyl-CoA + 3-Methyl-2-oxobutanoic acid + H2O (R01213, EC 2.3.3.13). Catalysed by 2-isopropylmalate synthase: leuA (NFX31_07605), NFX31_12245.
Step 2: alpha-Isopropylmalate <=> (2R,3S)-3-Isopropylmalate. alpha-Isopropylmalate <=> 2-Isopropylmaleate + H2O (R03968, EC 4.2.1.33). Catalysed by 3-isopropylmalate/(R)-2-methylmalate dehydratase large subunit: leuC (NFX31_07650); 3-isopropylmalate/(R)-2-methylmalate dehydratase small subunit: leuD (NFX31_07655). Then: (2R,3S)-3-Isopropylmalate <=> 2-Isopropylmaleate + H2O (R04001, EC 4.2.1.33). Catalysed by 3-isopropylmalate/(R)-2-methylmalate dehydratase large subunit: leuC; 3-isopropylmalate/(R)-2-methylmalate dehydratase small subunit: leuD.
Step 3: (2R,3S)-3-Isopropylmalate => 4-Methyl-2-oxopentanoate. (2R,3S)-3-Isopropylmalate + NAD+ <=> (2S)-2-Isopropyl-3-oxosuccinate + NADH + H+ (R04426, EC 1.1.1.85). Catalysed by 3-isopropylmalate dehydrogenase: NFX31_09955. Then: 4-Methyl-2-oxopentanoate + CO2 <=> (2S)-2-Isopropyl-3-oxosuccinate (R01652). Non-enzymatic.

Reaction sequence 3 (genes listed for only part of it)
Step 1: Pyruvate => (R)-2-Methylmalate. Reaction R07399. No gene is listed for this step.
Step 2: (R)-2-Methylmalate => 2-Methylmaleate. (R)-2-Methylmalate <=> 2-Methylmaleate + H2O (R03896, EC 4.2.1.35). Catalysed by 3-isopropylmalate/(R)-2-methylmalate dehydratase large subunit: leuC; 3-isopropylmalate/(R)-2-methylmalate dehydratase small subunit: leuD.
Step 3: 2-Methylmaleate => D-erythro-3-Methylmalate. 2-Methylmaleate + H2O <=> D-erythro-3-Methylmalate (R03898, EC 4.2.1.35). Catalysed by 3-isopropylmalate/(R)-2-methylmalate dehydratase large subunit: leuC; 3-isopropylmalate/(R)-2-methylmalate dehydratase small subunit: leuD.
Step 4: D-erythro-3-Methylmalate => 2-Oxobutanoate. 2-Oxobutanoate + CO2 + NADH + H+ <=> D-erythro-3-Methylmalate + NAD+ (R00994, EC 1.1.1.85). Catalysed by 3-isopropylmalate dehydrogenase: NFX31_09955.

Further reactions
L-Threonine => 2-Oxobutanoate. L-Threonine <=> 2-Oxobutanoate + Ammonia (R00996, EC 4.3.1.19). Catalysed by threonine dehydratase: ilvA (NFX31_11750).
3-Methyl-2-oxobutanoic acid <=> L-Valine. L-Valine + Pyruvate <=> 3-Methyl-2-oxobutanoic acid + L-Alanine (R01215, EC 2.6.1.66). Catalysed by alanine-synthesizing transaminase: NFX31_11295.
L-Leucine <=> 4-Methyl-2-oxopentanoate. L-Leucine + 2-Oxoglutarate <=> 4-Methyl-2-oxopentanoate + L-Glutamate (R01090, EC 2.6.1.42). Catalysed by branched-chain amino acid aminotransferase: NFX31_09950.

Name of this pathway: Valine, leucine and isoleucine biosynthesis - Microbacterium azadirachtae
KEGG pathway maza00290
Class: Metabolism > Amino acid metabolism

Modules complete in this genome
Valine/isoleucine biosynthesis, pyruvate => valine / 2-oxobutanoate => isoleucine (M00019)
Isoleucine biosynthesis, threonine => 2-oxobutanoate => isoleucine (M00570)
Leucine biosynthesis, 2-oxoisovalerate => 2-oxoisocaproate (M00432)
